# ECM-receptor interaction - Neodiprion virginianus
KEGG pathway nvg04512
Organism: Neodiprion virginianus (Eukaryotes > Animals > Insects > Hymenoptera)
Genes are placed on KEGG's reference pathway by orthology. The organism may not use every step.
Only part of this genome's gene assignments is listed here.
Class: Environmental Information Processing > Signaling molecules and interaction

[Interactions and regulation (reference wiring, genes placed by orthology)]
- Key: -> activation, -| inhibition, => induced expression, =| repressed expression, --- binding, -+- dissociation, ..> indirect effect, -/- lost interaction, ... state change.
- Col4a1/124305346 [COL2A]/124300051 [COL9A] -> mys/124297870 [ITGB1]/124298690 [ITGB1]
- LanB2/wb/LanA -> mys/124297870 [ITGB1]/124298690 [ITGB1]
- Col4a1/124305346 [COL2A]/124300051 [COL9A] -> mys/124297870 [ITGB1]/124298690 [ITGB1]
- LanB2/wb/LanA -> mys/124297870 [ITGB1]/124298690 [ITGB1]
- LanB2/wb/LanA -> mys/124297870 [ITGB1]/124298690 [ITGB1]
- Tsp -> mys/124297870 [ITGB1]/124298690 [ITGB1]
- Col4a1/124305346 [COL2A]/124300051 [COL9A] -> mys/124297870 [ITGB1]/124298690 [ITGB1]
- Col4a1/124305346 [COL2A]/124300051 [COL9A] -> mys/124297870 [ITGB1]/124298690 [ITGB1]
- LanB2/wb/LanA -> mys/124297870 [ITGB1]/124298690 [ITGB1]
- LanB2/wb/LanA -> 124302244 [SV2]
- Col4a1/124305346 [COL2A]/124300051 [COL9A] -> mys/124297870 [ITGB1]/124298690 [ITGB1]
- Col4a1/124305346 [COL2A]/124300051 [COL9A] -> mys/124297870 [ITGB1]/124298690 [ITGB1]
- LanB2/wb/LanA -> mys/124297870 [ITGB1]/124298690 [ITGB1]
- LanB2/wb/LanA -> mys/124297870 [ITGB1]/124298690 [ITGB1]

[Genes]
- Tsp (124299588): cartilage oligomeric matrix protein isoform X1 [K04659]
- LanB2 (124298666): laminin, gamma 1 [K05635]
- wb (124298687): laminin, alpha 1/2 [K05637]
- 124297870: integrin beta-PS-like [K05719]
- 124298690: integrin beta-PS-like [K05719]
- mys (124298996): integrin beta-PS [K05719]
- Col4a1 (124297889): collagen alpha-2(IV) chain [K06237]
- LanA (124308569): laminin, alpha 3/5 [K06240]
- 124302244: synaptic vesicle glycoprotein 2C-like isoform X1 [K06258]
- 124308461: integrin alpha 4 [K06483]
- 124300051: collagen type IX alpha [K08131]
- 124305346: collagen type II alpha [K19719]
